Pathway: Fructose and mannose metabolism - Portunus trituberculatus (swimming crab)
KEGG pathway ptru00051
Organism: Portunus trituberculatus (swimming crab) (Eukaryotes > Animals > other Arthropods > Crustaceans)
Derived from the reference map by orthology, which does not show that the pathway is active here.
Class: Metabolism > Carbohydrate metabolism

[GDP-Man biosynthesis, Man => GDP-Man (module M01015, complete in this genome)]
1) D-Mannose => D-Mannose 6-phosphate. ATP + D-Mannose <=> ADP + D-Mannose 6-phosphate (R01326, EC 2.7.1.1). Catalysed by hexokinase: 123514759, Hex-A (123517743).
2) D-Mannose 6-phosphate <=> D-Mannose 1-phosphate (R01818, EC 5.4.2.8). Catalysed by phosphomannomutase: 123498019, 123505920.
3) D-Mannose 1-phosphate => GDP-mannose. GTP + D-Mannose 1-phosphate <=> Diphosphate + GDP-mannose (R00885, EC 2.7.7.13). Catalysed by mannose-1-phosphate guanylyltransferase: Gmppb (123497996), Gmppa (123502705).

[GDP-L-Fuc biosynthesis, GDP-Man => GDP-L-Fuc (module M01016, complete in this genome)]
1) GDP-mannose => GDP-4-dehydro-6-deoxy-D-mannose. GDP-mannose <=> GDP-4-dehydro-6-deoxy-D-mannose + H2O (R00888, EC 4.2.1.47). Catalysed by GDPmannose 4,6-dehydratase: 123502463, Gmd (123507377).
2) GDP-4-dehydro-6-deoxy-D-mannose => GDP-L-fucose. GDP-L-fucose + NADP+ <=> GDP-4-dehydro-6-deoxy-D-mannose + NADPH + H+ (R05692, EC 1.1.1.271). Catalysed by GDP-L-fucose synthase: 123502554, 123502920.

[Further reactions]
D-Fructose 6-phosphate <=> D-Mannose 6-phosphate. D-Mannose 6-phosphate <=> D-Fructose 6-phosphate (R00772, EC 5.3.1.8). Catalysed by mannose-6-phosphate isomerase: Mpi (123498850).
D-Fructose => D-Fructose 6-phosphate. ATP + D-Fructose <=> ADP + D-Fructose 6-phosphate (R00760, EC 2.7.1.1). Catalysed by hexokinase: 123514759, Hex-A.
D-Fructose 6-phosphate => D-Fructose 1,6-bisphosphate. ATP + D-Fructose 6-phosphate <=> ADP + D-Fructose 1,6-bisphosphate (R00756, EC 2.7.1.11). Catalysed by 6-phosphofructokinase 1: Pfk (123504927).
D-Fructose 1,6-bisphosphate => D-Fructose 6-phosphate. D-Fructose 1,6-bisphosphate + H2O <=> D-Fructose 6-phosphate + Orthophosphate (R00762, EC 3.1.3.11). Catalysed by fructose-1,6-bisphosphatase I: fbp (123510819).
D-Fructose 1,6-bisphosphate <=> D-Glyceraldehyde 3-phosphate. D-Fructose 1,6-bisphosphate <=> Glycerone phosphate + D-Glyceraldehyde 3-phosphate (R01068, EC 4.1.2.13). Catalysed by fructose-bisphosphate aldolase, class I: 123498069, 123520695.
D-Glyceraldehyde 3-phosphate <=> Glycerone phosphate (R01015, EC 5.3.1.1). Catalysed by triosephosphate isomerase (TIM): 123517384, Tpi (123517483).
beta-D-Fructose 2,6-bisphosphate => D-Fructose 6-phosphate. beta-D-Fructose 2,6-bisphosphate + H2O <=> D-Fructose 6-phosphate + Orthophosphate (R00763, EC 3.1.3.46). Catalysed by fructose-2,6-bisphosphatase: 123516918; 6-phosphofructo-2-kinase / fructose-2,6-biphosphatase 2: 123503296, 123519613.
D-Fructose => D-Fructose 1-phosphate. ATP + D-Fructose <=> ADP + D-Fructose 1-phosphate (R00866, EC 2.7.1.3). Catalysed by ketohexokinase: 123507379.
D-Fructose 1-phosphate <=> Glycerone phosphate + D-Glyceraldehyde (R02568, EC 4.1.2.13). Catalysed by fructose-bisphosphate aldolase, class I: 123498069, 123520695.
D-Glyceraldehyde => D-Glyceraldehyde 3-phosphate. ATP + D-Glyceraldehyde <=> ADP + D-Glyceraldehyde 3-phosphate (R01059, EC 2.7.1.28). Catalysed by triose/dihydroxyacetone kinase / FAD-AMP lyase (cyclizing): 123504284.
beta-D-Fructose 2,6-bisphosphate => beta-D-Fructose 6-phosphate. beta-D-Fructose 2,6-bisphosphate + H2O <=> beta-D-Fructose 6-phosphate + Orthophosphate (R02731, EC 3.1.3.46). Catalysed by fructose-2,6-bisphosphatase: 123516918.
D-Sorbitol <=> D-Fructose. D-Sorbitol + NAD+ <=> D-Fructose + NADH + H+ (R00875, EC 1.1.1.14). Catalysed by L-iditol 2-dehydrogenase: 123498603, 123498809, 123505469, 123505470, 123505695.
alpha-D-Glucose <=> D-Fructose (R00878, EC 5.3.1.5). Catalysed by xylose isomerase: 123503588, 123503594.
L-Fucose => L-Fucose 1-phosphate. ATP + L-Fucose <=> ADP + L-Fucose 1-phosphate (R03161, EC 2.7.1.52). Catalysed by fucokinase: 123509882.
L-Fucose 1-phosphate <=> GDP-L-fucose. GTP + L-Fucose 1-phosphate <=> Diphosphate + GDP-L-fucose (R01951, EC 2.7.7.30). Catalysed by fucose-1-phosphate guanylyltransferase: 123518258.
L-Fuconate => 2-Dehydro-3-deoxy-L-fuconate. L-Fuconate <=> 2-Dehydro-3-deoxy-L-fuconate + H2O (R03688, EC 4.2.1.68). Catalysed by L-fuconate dehydratase: 123505457.
alpha-L-Fucopyranose <=> beta-L-Fucopyranose (R10764, EC 5.1.3.29). Catalysed by L-fucose mutarotase: 123518444.

[Modules complete in this genome]
GDP-L-Fuc biosynthesis, GDP-Man => GDP-L-Fuc (M01016)
GDP-Man biosynthesis, Man => GDP-Man (M01015)
GDP-Man biosynthesis, Fru-6P => GDP-Man (M01000)
